# Amino acid metabolism > amino acid racemization

Organism: Citrus clementina
Source: MapMan bin assignment (PLAZA 5.0)

Amino acid metabolism > amino acid racemization > PLP-dependent serine racemase (1):
LOC18045912

Amino acid metabolism > amino acid racemization > PLP-independent amino acid racemase (4):
- Ciclev10024334m.g
- LOC18048392 (uncharacterized isomerase BH0283)
- LOC18049790 (uncharacterized isomerase BH0283)
- LOC18049792 (uncharacterized isomerase BH0283)

Identifier: 4.3
Parent bin: Amino acid metabolism
Child terms with annotated genes: Amino acid metabolism > amino acid racemization > PLP-dependent serine racemase (1); Amino acid metabolism > amino acid racemization > PLP-independent amino acid racemase (4)
